Bacteriochlorophyll biosynthesis in Rhodothalassium salexigens DSM 2132

Class: Porphyrin-containing compound metabolism. Proteins placed by automatic annotation (unreviewed entries).

Member: magnesium chelatase (EC 6.6.1.1). Genes: EV659_103222 (A0A4R2PL61)
  protoporphyrin IX + Mg(2+) + ATP + H2O = Mg-protoporphyrin IX + ADP + phosphate + 3 H(+) [RHEA:13961]
Other members. Genes: EV659_104112 (A0A4R2PIF4), EV659_104111 (A0A4R2PM39)
